# Inositol phosphate metabolism - Campylobacter molothri
KEGG pathway cmol00562
Organism: Campylobacter molothri (Prokaryotes > Bacteria > Campylobacterota > Campylobacter)
Genes are placed on KEGG's reference pathway by orthology. The organism may not use every step.
Only part of this genome's gene assignments is listed here.
Class: Metabolism > Carbohydrate metabolism

Reactions
* Glycerone phosphate => D-Glyceraldehyde 3-phosphate. D-Glyceraldehyde 3-phosphate <=> Glycerone phosphate (R01015, EC 5.3.1.1). Catalysed by triosephosphate isomerase (TIM): tpiA (CMOL_1085).
